A KEGG organism pathway
Organism: Methylocystis heyeri (Prokaryotes > Bacteria > Alphaproteobacteria > Methylocystis)
Derived from the reference map by orthology, which does not show that the pathway is active here.
Only part of this genome's gene assignments is listed here.

Reaction sequence 1
1) Glycine => L-Serine. 5,10-Methylenetetrahydrofolate + Glycine + H2O <=> Tetrahydrofolate + L-Serine (R00945, EC 2.1.2.1). Catalysed by glycine hydroxymethyltransferase: H2LOC_005345, H2LOC_011415.
2) L-Serine => Hydroxypyruvate. L-Serine + Glyoxylate <=> Hydroxypyruvate + Glycine (R00588, EC 2.6.1.45). Catalysed by alanine-glyoxylate transaminase / serine-glyoxylate transaminase / serine-pyruvate transaminase: H2LOC_011840.
3) Hydroxypyruvate => D-Glycerate. D-Glycerate + NAD+ <=> Hydroxypyruvate + NADH + H+ (R01388, EC 1.1.1.29). Catalysed by glycerate dehydrogenase: H2LOC_011835.
4) D-Glycerate => 2-Phospho-D-glycerate. D-Glycerate + ATP <=> 2-Phospho-D-glycerate + ADP (R08572, EC 2.7.1.165). Catalysed by glycerate 2-kinase: H2LOC_011790.
5) 2-Phospho-D-glycerate <=> Phosphoenolpyruvate. 2-Phospho-D-glycerate <=> Phosphoenolpyruvate + H2O (R00658, EC 4.2.1.11). Catalysed by enolase 1/2/3: H2LOC_020260, H2LOC_020790.
6) Phosphoenolpyruvate => Oxaloacetate. Orthophosphate + Oxaloacetate <=> H2O + Phosphoenolpyruvate + CO2 (R00345, EC 4.1.1.31). Catalysed by phosphoenolpyruvate carboxylase: H2LOC_011810, H2LOC_017280.
7) Oxaloacetate => (S)-Malate. (S)-Malate + NAD+ <=> Oxaloacetate + NADH + H+ (R00342, EC 1.1.1.37). Catalysed by malate dehydrogenase: mdh (H2LOC_011990).
8) (S)-Malate => L-Malyl-CoA. ATP + (S)-Malate + CoA <=> ADP + Orthophosphate + L-Malyl-CoA (R01256, EC 6.2.1.9). Catalysed by malate-CoA ligase subunit alpha: sucD (H2LOC_011815); malate-CoA ligase subunit beta: H2LOC_011820.
9) L-Malyl-CoA => Glyoxylate. L-Malyl-CoA <=> Acetyl-CoA + Glyoxylate (R00473, EC 4.1.3.24). Catalysed by malyl-CoA/(S)-citramalyl-CoA lyase: H2LOC_011805, H2LOC_014625.
10) Glyoxylate => Glycine. Reaction R00588 (H2LOC_011840), as in step 2 of reaction sequence 1.

Reaction sequence 2
1) 3-Phospho-D-glycerate => 3-Phosphonooxypyruvate. 3-Phospho-D-glycerate + NAD+ <=> 3-Phosphonooxypyruvate + NADH + H+ (R01513, EC 1.1.1.95). Catalysed by D-3-phosphoglycerate dehydrogenase / 2-oxoglutarate reductase: H2LOC_018530.
2) 3-Phosphonooxypyruvate => O-Phospho-L-serine. O-Phospho-L-serine + 2-Oxoglutarate <=> 3-Phosphonooxypyruvate + L-Glutamate (R04173, EC 2.6.1.52). Catalysed by phosphoserine aminotransferase: H2LOC_018535.
3) O-Phospho-L-serine => L-Serine. O-Phospho-L-serine + H2O <=> L-Serine + Orthophosphate (R00582, EC 3.1.3.3). Catalysed by phosphoserine phosphatase: serB (H2LOC_019325).

Reaction sequence 3
1) Methane => Methanol. Methane + Oxygen + NADH + H+ <=> Methanol + NAD+ + H2O (R01142, EC 1.14.13.25). Catalysed by methane monooxygenase component A alpha chain: H2LOC_014410; methane monooxygenase component A beta chain: H2LOC_014415; methane monooxygenase component A gamma chain: H2LOC_014425; methane monooxygenase component C: H2LOC_014435; methane monooxygenase component D: mmoD (H2LOC_014430). Alternatively: Methane + Hydroquinone + Oxygen <=> Methanol + Quinone + H2O (R09518, EC 1.14.18.3). Catalysed by methane monooxygenase subunit A: H2LOC_006300, H2LOC_011625, H2LOC_017530; methane/ammonia monooxygenase subunit B: H2LOC_011620, H2LOC_017535; methane/ammonia monooxygenase subunit C: H2LOC_003555, H2LOC_006305.
2) Methanol => Formaldehyde. Methanol + 2 Ferricytochrome cL <=> Formaldehyde + 2 Ferrocytochrome cL + 2 H+ (R01146, EC 1.1.2.10, 1.1.2.7). Catalysed by methanol dehydrogenase (cytochrome c) subunit 1: H2LOC_010120; methanol dehydrogenase (cytochrome c) subunit 2: H2LOC_010105; lanthanide-dependent methanol dehydrogenase: H2LOC_003720, H2LOC_008405, H2LOC_017605.

Reaction sequence 4 (genes listed for only part of it)
1) D-Glyceraldehyde 3-phosphate => (5-Formylfuran-3-yl)methyl phosphate. (5-Formylfuran-3-yl)methyl phosphate + Orthophosphate + 2 H2O <=> 2 D-Glyceraldehyde 3-phosphate (R10935, EC 4.2.3.153). Catalysed by (5-formylfuran-3-yl)methyl phosphate synthase: H2LOC_018390.
2) (5-Formylfuran-3-yl)methyl phosphate => [5-(Aminomethyl)furan-3-yl]methyl phosphate. Reaction R11038.
3) [5-(Aminomethyl)furan-3-yl]methyl phosphate => [5-(Aminomethyl)furan-3-yl]methyl diphosphate. [5-(Aminomethyl)furan-3-yl]methyl phosphate + ATP <=> [5-(Aminomethyl)furan-3-yl]methyl diphosphate + ADP (R11039, EC 2.7.4.31). Catalysed by 5-(aminomethyl)-3-furanmethanol phosphate kinase: H2LOC_018395.
4) New starting compound: L-Tyrosine => Tyramine. Reaction R00736.
5) Tyramine => gamma-Glutamyltyramine. Reaction R10902.
6) [5-(Aminomethyl)furan-3-yl]methyl diphosphate + gamma-Glutamyltyramine => (4-{4-[2-(gamma-L-Glutamylamino)ethyl]phenoxymethyl}furan-2-yl)methanamine. [5-(Aminomethyl)furan-3-yl]methyl diphosphate + gamma-Glutamyltyramine <=> (4-{4-[2-(gamma-L-Glutamylamino)ethyl]phenoxymethyl}furan-2-yl)methanamine + Diphosphate (R11040, EC 2.5.1.131). Catalysed by (4-(4-[2-(gamma-L-glutamylamino)ethyl]phenoxymethyl)furan-2-yl)methanamine synthase: H2LOC_014915.

Reaction sequence 5 (genes listed for only part of it)
1) D-Ribulose 5-phosphate + Formaldehyde => D-arabino-Hex-3-ulose 6-phosphate. Reaction R05338.
2) D-arabino-Hex-3-ulose 6-phosphate => D-Fructose 6-phosphate. Reaction R05339.
3) D-Fructose 6-phosphate => D-Fructose 1,6-bisphosphate. ATP + D-Fructose 6-phosphate <=> ADP + D-Fructose 1,6-bisphosphate (R00756, EC 2.7.1.11). Catalysed by ATP-dependent phosphofructokinase / diphosphate-dependent phosphofructokinase: H2LOC_001735.
4) D-Fructose 1,6-bisphosphate <=> D-Glyceraldehyde 3-phosphate. D-Fructose 1,6-bisphosphate <=> Glycerone phosphate + D-Glyceraldehyde 3-phosphate (R01068, EC 4.1.2.13). Catalysed by fructose-bisphosphate aldolase, class II: H2LOC_000255.

Further reactions
- CO2 => Formylmethanofuran. Formylmethanofuran + 2 Oxidized ferredoxin + H2O <=> Methanofuran + 2 Reduced ferredoxin + CO2 + 2 H+ (R03015, EC 1.2.7.12). Catalysed by formylmethanofuran dehydrogenase subunit A: H2LOC_018915, H2LOC_020795; formylmethanofuran dehydrogenase subunit B: H2LOC_018920; formylmethanofuran dehydrogenase subunit C: H2LOC_018905.
- Formylmethanofuran => 5-Formyl-5,6,7,8-tetrahydromethanopterin. Formylmethanofuran + 5,6,7,8-Tetrahydromethanopterin <=> Methanofuran + 5-Formyl-5,6,7,8-tetrahydromethanopterin (R03390, EC 2.3.1.101). Catalysed by formylmethanofuran--tetrahydromethanopterin N-formyltransferase: fhcD (H2LOC_018910).
- 5-Formyl-5,6,7,8-tetrahydromethanopterin <=> 5,10-Methenyltetrahydromethanopterin. 5,10-Methenyltetrahydromethanopterin + H2O <=> 5-Formyl-5,6,7,8-tetrahydromethanopterin + H+ (R03464, EC 3.5.4.27). Catalysed by methenyltetrahydromethanopterin cyclohydrolase: H2LOC_003815.
- Acetate <=> Acetyl phosphate. ATP + Acetate <=> ADP + Acetyl phosphate (R00315, EC 2.7.2.1). Catalysed by acetate kinase: H2LOC_012210.
- Acetyl phosphate <=> Acetyl-CoA. Acetyl-CoA + Orthophosphate <=> CoA + Acetyl phosphate (R00230, EC 2.3.1.8). Catalysed by phosphate acetyltransferase: H2LOC_017995.
- Acetate <=> Acetyl-CoA. ATP + Acetate + CoA <=> AMP + Diphosphate + Acetyl-CoA (R00235, EC 6.2.1.1). Catalysed by acetyl-CoA synthetase: acs (H2LOC_008440).
- (2R)-3-Sulfolactate => 3-Sulfopyruvate. (2R)-3-Sulfolactate + NAD+ <=> 3-Sulfopyruvate + NADH + H+ (R07136, EC 1.1.1.37). Catalysed by malate dehydrogenase: mdh.
- D-Fructose 1,6-bisphosphate => D-Fructose 6-phosphate. D-Fructose 1,6-bisphosphate + H2O <=> D-Fructose 6-phosphate + Orthophosphate (R00762, EC 3.1.3.11). Catalysed by fructose-1,6-bisphosphatase II / sedoheptulose-1,7-bisphosphatase: H2LOC_005025.
- L-Serine => 5,10-Methylenetetrahydromethanopterin. L-Serine + 5,6,7,8-Tetrahydromethanopterin <=> 5,10-Methylenetetrahydromethanopterin + Glycine + H2O (R09099, EC 2.1.2.1). Catalysed by glycine hydroxymethyltransferase: H2LOC_005345, H2LOC_011415.
- 5,10-Methylenetetrahydromethanopterin => 5,10-Methenyltetrahydromethanopterin. 5,10-Methylenetetrahydromethanopterin + NADP+ <=> 5,10-Methenyltetrahydromethanopterin + NADPH (R08059, EC 1.5.1.-). Catalysed by methylenetetrahydrofolate/methylenetetrahydromethanopterin dehydrogenase (NADP+): H2LOC_011830; methylene-tetrahydromethanopterin dehydrogenase: H2LOC_014905.
- 2-Phospho-D-glycerate <=> 3-Phospho-D-glycerate (R01518, EC 5.4.2.11). Catalysed by 2,3-bisphosphoglycerate-dependent phosphoglycerate mutase: H2LOC_002740, H2LOC_005565; 2,3-bisphosphoglycerate-dependent phosphoglycerate mutase: H2LOC_003155.
- Formate => CO2. Formate + NAD+ <=> H+ + CO2 + NADH (R00519, EC 1.17.1.9). Catalysed by formate dehydrogenase: H2LOC_000320, H2LOC_010255, H2LOC_020785; formate dehydrogenase major subunit: H2LOC_002530, H2LOC_018595; formate dehydrogenase subunit delta: H2LOC_018605; formate dehydrogenase subunit gamma: H2LOC_018585.
- Formylmethanofuran => Formate. Formylmethanofuran + H2O <=> Formate + Methanofuran (R08060, EC 1.2.7.12). Catalysed by formylmethanofuran dehydrogenase subunit A: H2LOC_018915, H2LOC_020795; formylmethanofuran dehydrogenase subunit B: H2LOC_018920; formylmethanofuran dehydrogenase subunit C: H2LOC_018905.
- Pyruvate => Phosphoenolpyruvate. ATP + Pyruvate + H2O <=> AMP + Phosphoenolpyruvate + Orthophosphate (R00199, EC 2.7.9.2). Catalysed by pyruvate, water dikinase: ppsA (H2LOC_018265).
- 5,6,7,8-Tetrahydromethanopterin + Formaldehyde => 5,10-Methylenetetrahydromethanopterin. 5,6,7,8-Tetrahydromethanopterin + Formaldehyde <=> 5,10-Methylenetetrahydromethanopterin + H2O (R08058, EC 4.2.1.147). Catalysed by 5,6,7,8-tetrahydromethanopterin hydro-lyase: fae (H2LOC_003830), fae (H2LOC_003835), fae (H2LOC_014910), H2LOC_019690.

Other genes on the map
- moxG (H2LOC_010110): cytochrome c-L [K16255]
- H2LOC_010075: VWA domain-containing protein [K16259]

The pathway described above: Methane metabolism - Methylocystis heyeri
KEGG pathway mhey00680
Class: Metabolism > Energy metabolism

Modules complete in this genome
- Serine biosynthesis, glycerate-3P => serine (M00020)
- Formaldehyde assimilation, serine pathway (M00346)
- Methane oxidation, methanotroph, methane => formaldehyde (M00174)
